A KEGG organism pathway
Organism: Bubalus bubalis (water buffalo) (Eukaryotes > Animals > Mammals > Artiodactyla)
Genes are placed on KEGG's reference pathway by orthology. The organism may not use every step.

## Interactions and regulation (reference wiring, genes placed by orthology)
CLTA/CLTB/CLTC binds AP2A1 group (AP2A1, AP2A2, AP2B1, AP2M1, AP2S1, 102397470 [AP2M1]).
RAB3A binds RIMS1.
STXBP1 binds STX1A group (STX1A, STX3, STX1B, STX2).
STX1A group binds SNAP25.
VAMP2 binds STX1A group.
Calcium cation binds SYT1.
STX1A group binds VAMP2.

## Genes
DNM3 (102410370): dynamin-3 isoform X5 [K01528; EC 3.6.5.5]
DNM1 (102413295): dynamin-1 isoform X2 [K01528; EC 3.6.5.5]
ATP6V1H (102413133): V-type proton ATPase subunit H isoform X1 [K02144]
ATP6V1A (102410690): V-type proton ATPase catalytic subunit A [K02145; EC 7.1.2.2]
ATP6V0D2 (102405239): V-type proton ATPase subunit d 2 isoform X1 [K02146]
ATP6V0D1 (102407192): V-type proton ATPase subunit d 1 isoform X2 [K02146]
ATP6V1B1 (102402950): V-type proton ATPase subunit B, kidney isoform isoform X1 [K02147]
ATP6V1B2 (102409602): V-type proton ATPase subunit B, brain isoform [K02147]
ATP6V1C1 (102397436): V-type proton ATPase subunit C 1 isoform X2 [K02148]
ATP6V1C2 (102413011): V-type proton ATPase subunit C 2 isoform X4 [K02148]
ATP6V1D (102409973): V-type proton ATPase subunit D [K02149]
102401571: V-type H+-transporting ATPase subunit E [K02150]
ATP6V1E1 (102401682): V-type proton ATPase subunit E 1 isoform X1 [K02150]
ATP6V1E2 (102405483): V-type proton ATPase subunit E 2 [K02150]
ATP6V1F (102397284): V-type proton ATPase subunit F [K02151]
ATP6V1G3 (102389329): V-type proton ATPase subunit G 3 [K02152]
ATP6V1G2 (102394169): V-type proton ATPase subunit G 2 isoform X1 [K02152]
ATP6V1G1 (102412274): V-type proton ATPase subunit G 1 [K02152]
102400266: V-type H+-transporting ATPase subunit e [K02153]
102405396: V-type H+-transporting ATPase subunit e [K02153]
ATP6V0E1 (102411839): V-type proton ATPase subunit e 1 [K02153]
ATP6V0E2 (102416513): V-type proton ATPase subunit e 2 [K02153]
ATP6V0A2 (102396288): V-type proton ATPase 116 kDa subunit a2 isoform X1 [K02154]
TCIRG1 (102403479): V-type proton ATPase 116 kDa subunit a3 isoform X1 [K02154]
ATP6V0A4 (102408292): V-type proton ATPase 116 kDa subunit a isoform X2 [K02154]
ATP6V0A1 (102413360): V-type proton ATPase 116 kDa subunit a1 isoform X7 [K02154]
ATP6V0C (102408971): V-type proton ATPase 16 kDa proteolipid subunit [K02155]
ATP6V0B (102408343): V-type proton ATPase 21 kDa proteolipid subunit isoform X1 [K03661]
CACNA1A (102404131): voltage-dependent P/Q-type calcium channel subunit alpha-1A isoform X4 [K04344]
STX1A (102395420): syntaxin-1A isoform X2 [K04560]
CLTA (102415424): clathrin light chain A isoform X1 [K04644]
CLTB (102398136): clathrin light chain B isoform X1 [K04645]
CLTC (102399812): clathrin heavy chain 1 isoform X4 [K04646]
CACNA1B (102395660): voltage-dependent N-type calcium channel subunit alpha-1B isoform X1 [K04849]
SLC6A1 (102405939): sodium- and chloride-dependent GABA transporter 1 [K05034]
SLC6A2 (102400089): sodium-dependent noradrenaline transporter isoform X2 [K05035]
SLC6A3 (102401631): LOW QUALITY PROTEIN: sodium-dependent dopamine transporter [K05036]
SLC6A4 (102404313): sodium-dependent serotonin transporter [K05037]
SLC6A5 (102403285): sodium- and chloride-dependent glycine transporter 2 isoform X1 [K05038]
102405614: solute carrier family 6 (neurotransmitter transporter, glycine) member 5/9 [K05038]
SLC6A9 (102408999): LOW QUALITY PROTEIN: sodium- and chloride-dependent glycine transporter 1 [K05038]
SLC6A7 (102400233): sodium-dependent proline transporter [K05040]
SLC6A11 (102406251): sodium- and chloride-dependent GABA transporter 3 [K05044]
SLC6A12 (102391601): sodium- and chloride-dependent betaine transporter isoform X1 [K05045]
SLC6A13 (102392381): sodium- and chloride-dependent GABA transporter 2 isoform X2 [K05046]
SLC1A1 (102410542): excitatory amino acid transporter 3 [K05612]
SLC1A2 (102403158): excitatory amino acid transporter 2 isoform X2 [K05613]
SLC1A3 (102416673): excitatory amino acid transporter 1 isoform X1 [K05614]
SLC1A6 (102408618): excitatory amino acid transporter 4 isoform X2 [K05617]
SLC1A7 (102411523): excitatory amino acid transporter 5 isoform X1 [K05618]
NSF (102416575): vesicle-fusing ATPase [K06027; EC 3.6.4.6]
RAB3A (102407992): ras-related protein Rab-3A [K07882]
SLC18A2 (102408717): synaptic vesicular amine transporter isoform X1 [K08155]
SLC18A1 (102409259): chromaffin granule amine transporter [K08155]
STX3 (102389384): syntaxin-3 isoform X2 [K08486]
STX1B (102401364): syntaxin-1B [K08486]
STX2 (102415991): syntaxin-2 isoform X4 [K08486]
AP2A1 (102392429): AP-2 complex subunit alpha-1 isoform X1 [K11824]
AP2A2 (102411545): AP-2 complex subunit alpha-2 isoform X5 [K11824]
AP2B1 (102395101): AP-2 complex subunit beta isoform X1 [K11825]
102397470: AP-2 complex subunit mu-1 [K11826]
AP2M1 (102401930): AP-2 complex subunit mu isoform X2 [K11826]
AP2S1 (102404038): AP-2 complex subunit sigma [K11827]
SLC17A8 (102390711): vesicular glutamate transporter 3 [K12302]
SLC17A7 (102403879): vesicular glutamate transporter 1 [K12302]
SLC17A6 (102411760): vesicular glutamate transporter 2 [K12302]
VAMP2 (102408985): vesicle-associated membrane protein 2 [K13504]
SLC18A3 (102405514): vesicular acetylcholine transporter [K14636]
SLC32A1 (112578712): vesicular inhibitory amino acid transporter [K15015]
SYT1 (102408144): synaptotagmin-1 [K15290]
RIMS1 (102399625): regulating synaptic membrane exocytosis protein 1 [K15291]
STXBP1 (102406342): syntaxin-binding protein 1 isoform X2 [K15292]
UNC13A (102388992): protein unc-13 A/B/C [K15293]
UNC13C (102412475): protein unc-13 A/B/C [K15293]
UNC13B (102415278): protein unc-13 A/B/C [K15293]
CPLX2 (102401558): complexin-1/2 [K15294]
CPLX1 (102401734): complexin-1/2 [K15294]
CPLX4 (102395272): complexin-3/4 [K15295]
CPLX3 (102400215): complexin-3/4 [K15295]
NAPA (102398091): alpha-soluble NSF attachment protein [K15296]
SNAP25 (102416624): synaptosomal-associated protein 25 [K18211]
DNM2 (102411443): dynamin-2 isoform X12 [K23484; EC 3.6.5.5]

The pathway described above: Synaptic vesicle cycle - Bubalus bubalis (water buffalo)
KEGG pathway bbub04721
Class: Organismal Systems > Nervous system

Communication between neurons is mediated by the release of neurotransmitter from synaptic vesicles (SVs). At the nerve terminal, SVs cycle through repetitive episodes of exocytosis and endocytosis. SVs are filled with neurotransmitters by active transport. The loaded SVs are then docked at a specialized region of the presynaptic plasma membrane known as the active zone, where they undergo a priming reaction. Upon arrival of an action potential, Ca2+ enters through voltage-gated channels and neurotransmitter is released by exocytosis, usually in less than a millisecond. After fusion, the vesicle is retrieved by endocytosis and reloaded for another round of exocytosis.
